Carbohydrate-active enzymes of one genome, by CAZy family (locus or protein name [GenBank protein]).
Glycoside Hydrolases (GH) in 17 proteins; GlycosylTransferases (GT) in 38 proteins; Carbohydrate Esterases (CE) in 1 proteins; Carbohydrate-Binding Modules (CBM) in 6 proteins

GH13
  KQ249_09860 [QWV14863.1]
  KQ249_18355 (GtfA) [QWV12607.1]
GH23
  KQ249_17495 [QWV12446.1]
  KQ249_10310 (MltF) [QWV11108.1]
  KQ249_01355 (MltF) [QWV13295.1]
GH23+CBM50+CBM50+CBM50
  KQ249_13165 [QWV11641.1]
GH57
  KQ249_12695 [QWV11553.1]
GH73
  KQ249_11540 (FlgJ) [QWV11339.1]
GH77
  KQ249_12690 (MalQ) [QWV11552.1]
GH84
  KQ249_20220 [QWV12955.1]
GH103
  KQ249_00130 [QWV13066.1]
GH186
  KQ249_13795 [QWV11757.1]
GHnc
  KQ249_16240 [QWV12205.1]
  KQ249_17280 [QWV12403.1]
  KQ249_15180 (MltG) [QWV12009.1]
  KQ249_07155 [QWV14363.1]
GT2
  KQ249_02065 (MdoH) [QWV13428.1]
  KQ249_03095 [QWV13620.1]
  KQ249_16075 [QWV12177.1]
  KQ249_06355 [QWV14215.1]
  KQ249_13665 [QWV11733.1]
  KQ249_10175 [QWV14920.1]
  KQ249_03075 [QWV13616.1]
  KQ249_13615 [QWV11723.1]
GT4
  KQ249_18555 [QWV12645.1]
  KQ249_07840 [QWV15026.1]
  KQ249_12775 [QWV11567.1]
  KQ249_06360 [QWV14216.1]
  KQ249_00305 [QWV13100.1]
  KQ249_06325 [QWV14209.1]
  KQ249_13820 [QWV11762.1]
  KQ249_13700 [QWV11740.1]
  KQ249_06365 [QWV14217.1]
  KQ249_13690 [QWV11738.1]
GT5
  KQ249_12710 (GlgA) [QWV11556.1]
GT9
  KQ249_06315 [QWV14207.1]
GT19
  KQ249_10010 (LpxB) [QWV14892.1]
GT20
  KQ249_18350 (GgpS) [QWV12606.1]
GT28
  KQ249_06950 (MurG) [QWV14323.1]
GT30
  KQ249_06380 (WaaA) [QWV14220.1]
GT35
  KQ249_12675 (GlgP) [QWV11549.1]
  KQ249_12715 (GlgP) [QWV11557.1]
GT51
  KQ249_06490 [QWV14240.1]
  KQ249_17990 (MtgA) [QWV12539.1]
  KQ249_03985 [QWV13791.1]
  KQ249_05760 (MrcB) [QWV14118.1]
GT81
  KQ249_09855 [QWV14862.1]
GT119
  KQ249_07150 (RodA) [QWV14362.1]
  KQ249_06945 (FtsW) [QWV14322.1]
GT121+GT2
  KQ249_06340 [QWV14212.1]
GTnc
  KQ249_13675 [QWV11735.1]
  KQ249_13710 [QWV11742.1]
  KQ249_16115 (PseG) [QWV15101.1]
CE11
  KQ249_06980 (LpxC) [QWV14328.1]
CBM48+GH13
  KQ249_12705 (GlgB) [QWV11555.1]
CBM50
  KQ249_16645 [QWV12280.1]
  KQ249_08705 [QWV14648.1]
  KQ249_10550 [QWV11150.1]
  KQ249_02015 [QWV13418.1]

This is Marinobacter adhaerens HP15-B.